Regulon: Phvul.001G023700 targets
Species: Phaseolus vulgaris
Database: PlantRegMap
Method: promoter scan with the factor's binding motif, no further support

Genes with the motif in their promoter (882):
Phvul.004G008600, Phvul.009G063100, Phvul.002G332000, Phvul.007G002200, Phvul.009G007100, Phvul.003G262500, Phvul.004G102600, Phvul.003G037200, Phvul.008G246700, Phvul.002G162700, Phvul.005G111500, Phvul.001G245100, Phvul.008G278500, Phvul.007G272900, Phvul.011G156400, Phvul.004G085700, Phvul.007G172900, Phvul.001G172200, Phvul.001G243700, Phvul.008G180800, Phvul.002G133800, Phvul.011G104000, Phvul.001G256700, Phvul.007G279300, Phvul.009G192600,
Phvul.003G259700, Phvul.007G206700, Phvul.008G161700, Phvul.010G030100, Phvul.L006200, Phvul.003G202400, Phvul.001G254500, Phvul.002G102400, Phvul.011G093600, Phvul.006G012300, Phvul.001G211900, Phvul.003G147400, Phvul.001G089200, Phvul.007G089000, Phvul.006G169700, Phvul.011G090400, Phvul.006G160000, Phvul.002G285700, Phvul.011G140600, Phvul.002G254600, Phvul.007G184800, Phvul.011G021800, Phvul.007G099100, Phvul.007G151800, Phvul.007G215600,
Phvul.002G320700, Phvul.011G058400, Phvul.011G120500, Phvul.006G208000, Phvul.009G178600, Phvul.011G122400, Phvul.006G066100, Phvul.005G184300, Phvul.006G052400, Phvul.003G252600, Phvul.006G107000, Phvul.004G056400, Phvul.008G032300, Phvul.008G099300, Phvul.002G207200, Phvul.011G121100, Phvul.003G000100, Phvul.003G217500, Phvul.007G079200, Phvul.011G001200, Phvul.008G183700, Phvul.010G081100, Phvul.011G210300, Phvul.009G065500, Phvul.009G209700,
Phvul.007G128100, Phvul.006G019100, Phvul.001G116700, Phvul.009G028600, Phvul.005G083300, Phvul.002G245200, Phvul.007G001800, Phvul.003G243000, Phvul.008G044800, Phvul.003G005900, Phvul.006G164100, Phvul.001G061800, Phvul.011G025600, Phvul.003G060100, Phvul.011G075100, Phvul.007G047800, Phvul.011G122100, Phvul.005G019500, Phvul.009G002400, Phvul.002G262300, Phvul.003G241700, Phvul.006G188100, Phvul.007G180800, Phvul.008G015500, Phvul.008G008700,
Phvul.003G204000, Phvul.010G064600, Phvul.002G092000, Phvul.003G020100, Phvul.010G045100, Phvul.004G117200, Phvul.010G041400, Phvul.008G008100, Phvul.005G073900, Phvul.007G008600, Phvul.006G016000, Phvul.010G065400, Phvul.001G246100, Phvul.004G124400, Phvul.004G089900, Phvul.009G034100, Phvul.011G190700, Phvul.007G179700, Phvul.003G128600, Phvul.003G277800, Phvul.002G274500, Phvul.001G243600, Phvul.005G155800, Phvul.001G034400, Phvul.003G199200,
Phvul.002G241400, Phvul.007G261700, Phvul.010G084000, Phvul.002G096000, Phvul.009G196700, Phvul.007G226500, Phvul.002G253300, Phvul.006G136900, Phvul.004G026600, Phvul.005G056400, Phvul.001G157600, Phvul.007G127500, Phvul.004G147200, Phvul.002G291800, Phvul.008G183800, Phvul.002G030200, Phvul.007G022200, Phvul.003G056200, Phvul.002G146100, Phvul.001G158900, Phvul.006G093700, Phvul.007G141800, Phvul.011G012400, Phvul.008G267000, Phvul.009G188600,
Phvul.001G116600, Phvul.003G257200, Phvul.006G062800, Phvul.010G083800, Phvul.010G075500, Phvul.011G177400, Phvul.004G017300, Phvul.010G053900, Phvul.003G254700, Phvul.011G140700, Phvul.008G179800, Phvul.008G096700, Phvul.002G306800, Phvul.010G062400, Phvul.011G149900, Phvul.003G167600, Phvul.001G029900, Phvul.008G116600, Phvul.002G131100, Phvul.011G016600, Phvul.008G211200, Phvul.009G030200, Phvul.003G126600, Phvul.002G144000, Phvul.007G044500,
Phvul.002G021000, Phvul.008G224300, Phvul.001G174700, Phvul.006G198900, Phvul.002G239600, Phvul.001G259600, Phvul.009G116300, Phvul.010G101700, Phvul.007G185300, Phvul.001G250500, Phvul.008G142200, Phvul.011G017500, Phvul.006G063000, Phvul.001G032300, Phvul.002G110300, Phvul.009G114700, Phvul.002G301400, Phvul.011G059300, Phvul.003G154600, Phvul.001G110400, Phvul.005G120100, Phvul.003G184700, Phvul.001G165600, Phvul.001G259100, Phvul.001G189500,
Phvul.009G061300, Phvul.001G225900, Phvul.009G040000, Phvul.004G158100, Phvul.009G097600, Phvul.003G066500, Phvul.010G149600, Phvul.008G293100, Phvul.001G196300, Phvul.001G185300, Phvul.008G001700, Phvul.006G022100, Phvul.002G316200, Phvul.011G030000, Phvul.001G210200, Phvul.002G268600, Phvul.005G049600, Phvul.011G061200, Phvul.007G023500, Phvul.001G090000, Phvul.003G112900, Phvul.008G247400, Phvul.003G137500, Phvul.006G020500, Phvul.007G058500,
Phvul.011G076400, Phvul.010G147300, Phvul.001G015200, Phvul.008G138000, Phvul.005G046300, Phvul.007G162400, Phvul.002G169800, Phvul.002G059300, Phvul.004G162800, Phvul.008G004000, Phvul.011G129700, Phvul.009G131500, Phvul.010G154200, Phvul.008G132400, Phvul.003G021600, Phvul.001G251100, Phvul.011G038200, Phvul.002G018700, Phvul.008G218700, Phvul.008G086900, Phvul.009G222100, Phvul.007G136600, Phvul.011G178500, Phvul.010G035000, Phvul.008G091000,
Phvul.002G272000, Phvul.002G079400, Phvul.006G012500, Phvul.002G124000, Phvul.010G057300, Phvul.009G098800, Phvul.011G186700, Phvul.010G034900, Phvul.002G228100, Phvul.007G052800, Phvul.003G121900, Phvul.008G255600, Phvul.009G132500, Phvul.010G146600, Phvul.007G118400, Phvul.002G296800, Phvul.009G062700, Phvul.009G213300, Phvul.011G136000, Phvul.009G089900, Phvul.009G094700, Phvul.011G016500, Phvul.003G116800, Phvul.006G148600, Phvul.008G035700,
Phvul.009G122700, Phvul.001G119600, Phvul.002G015200, Phvul.010G162500, Phvul.011G077400, Phvul.005G029300, Phvul.011G182000, Phvul.003G289700, Phvul.009G011600, Phvul.005G070400, Phvul.009G076200, Phvul.003G073000, Phvul.007G213200, Phvul.008G130500, Phvul.009G079100, Phvul.008G175300, Phvul.009G166300, Phvul.006G182200, Phvul.011G178200, Phvul.002G142400, Phvul.002G117000, Phvul.008G176200, Phvul.001G268700, Phvul.001G243100, Phvul.007G191400,
Phvul.002G229400, Phvul.003G149600, Phvul.011G125100, Phvul.008G113700, Phvul.001G040200, Phvul.008G245700, Phvul.002G086200, Phvul.009G132900, Phvul.011G029400, Phvul.007G197100, Phvul.002G154100, Phvul.004G060200, Phvul.003G017000, Phvul.001G085000, Phvul.011G013500, Phvul.010G007000, Phvul.006G057400, Phvul.009G018100, Phvul.002G225700, Phvul.010G019500, Phvul.007G020600, Phvul.001G137900, Phvul.003G089600, Phvul.009G134700, Phvul.002G255000,
Phvul.005G025700, Phvul.005G029800, Phvul.007G088100, Phvul.010G120300, Phvul.009G044400, Phvul.010G122400, Phvul.009G026600, Phvul.009G017800, Phvul.005G061400, Phvul.008G038900, Phvul.008G147900, Phvul.001G152500, Phvul.004G163300, Phvul.010G139200, Phvul.002G131200, Phvul.006G121600, Phvul.004G075400, Phvul.005G185000, Phvul.003G038700, Phvul.010G061800, Phvul.003G017300, Phvul.004G002200, Phvul.007G219500, Phvul.008G161600, Phvul.006G043300,
Phvul.006G007100, Phvul.011G001300, Phvul.004G085300, Phvul.004G128400, Phvul.010G071400, Phvul.011G071800, Phvul.007G005500, Phvul.008G192600, Phvul.002G194700, Phvul.003G206900, Phvul.011G174500, Phvul.002G267000, Phvul.003G239700, Phvul.005G137100, Phvul.008G113100, Phvul.009G075500, Phvul.003G264000, Phvul.005G155900, Phvul.007G015800, Phvul.008G042100, Phvul.011G120700, Phvul.007G161000, Phvul.008G246600, Phvul.010G158700, Phvul.006G031800,
Phvul.003G165900, Phvul.001G042200, Phvul.005G118000, Phvul.002G298000, Phvul.002G252600, Phvul.007G026400, Phvul.003G263000, Phvul.005G186100, Phvul.002G083800, Phvul.008G008200, Phvul.006G164700, Phvul.003G169700, Phvul.010G101900, Phvul.005G144700, Phvul.006G195700, Phvul.007G031000, Phvul.003G203700, Phvul.006G045300, Phvul.009G050500, Phvul.002G212300, Phvul.007G121700, Phvul.007G102500, Phvul.001G192900, Phvul.001G009200, Phvul.011G178800,
Phvul.005G037600, Phvul.001G074300, Phvul.006G084000, Phvul.008G047000, Phvul.003G139500, Phvul.003G216900, Phvul.011G095800, Phvul.003G226400, Phvul.008G075400, Phvul.003G017200, Phvul.009G017300, Phvul.006G102100, Phvul.003G282800, Phvul.004G105400, Phvul.003G117800, Phvul.007G001900, Phvul.002G021900, Phvul.009G032900, Phvul.004G025800, Phvul.001G079900, Phvul.004G114600, Phvul.003G163400, Phvul.010G141900, Phvul.005G052600, Phvul.007G186300,
Phvul.003G294200, Phvul.003G166700, Phvul.009G220400, Phvul.002G167100, Phvul.002G023500, Phvul.003G295800, Phvul.003G282200, Phvul.005G123600, Phvul.010G055900, Phvul.010G162200, Phvul.010G060400, Phvul.011G134900, Phvul.004G001300, Phvul.008G258200, Phvul.002G135900, Phvul.006G200200, Phvul.009G212800, Phvul.003G119600, Phvul.003G118900, Phvul.008G052800, Phvul.005G005400, Phvul.002G053600, Phvul.006G146700, Phvul.006G075500, Phvul.009G187600,
Phvul.003G251400, Phvul.006G153200, Phvul.006G028000, Phvul.005G086000, Phvul.003G207300, Phvul.002G134800, Phvul.009G142200, Phvul.005G181800, Phvul.003G248500, Phvul.005G103600, Phvul.003G231700, Phvul.002G042700, Phvul.008G263500, Phvul.009G175500, Phvul.011G171000, Phvul.003G191100, Phvul.003G004900, Phvul.003G167900, Phvul.003G066600, Phvul.010G019100, Phvul.007G193100, Phvul.003G051200, Phvul.003G121200, Phvul.L011500, Phvul.001G046200,
Phvul.007G209700, Phvul.004G086900, Phvul.006G195200, Phvul.006G025000, Phvul.003G261100, Phvul.002G185200, Phvul.002G166700, Phvul.009G082100, Phvul.011G084000, Phvul.009G209100, Phvul.010G054800, Phvul.007G014500, Phvul.001G096000, Phvul.005G108400, Phvul.005G075900, Phvul.008G026100, Phvul.011G121200, Phvul.011G175500, Phvul.002G023700, Phvul.003G056400, Phvul.001G010600, Phvul.007G008300, Phvul.004G108300, Phvul.005G041300, Phvul.007G197300,
Phvul.008G071300, Phvul.011G090100, Phvul.001G035300, Phvul.002G008700, Phvul.011G152600, Phvul.007G269900, Phvul.007G245700, Phvul.L008500, Phvul.009G092700, Phvul.010G039300, Phvul.011G002000, Phvul.003G257700, Phvul.003G036500, Phvul.005G086300, Phvul.001G071100, Phvul.007G143700, Phvul.006G096500, Phvul.009G225300, Phvul.001G266700, Phvul.002G135800, Phvul.003G117600, Phvul.006G008100, Phvul.001G084800, Phvul.003G078100, Phvul.011G010500,
Phvul.003G060600, Phvul.005G059700, Phvul.005G131900, Phvul.011G204200, Phvul.003G029900, Phvul.011G068100, Phvul.003G110800, Phvul.002G249500, Phvul.008G177000, Phvul.002G232500, Phvul.005G032500, Phvul.002G300800, Phvul.003G206400, Phvul.004G124700, Phvul.001G061600, Phvul.002G269700, Phvul.008G090500, Phvul.001G086100, Phvul.006G053700, Phvul.002G072200, Phvul.004G006200, Phvul.002G149000, Phvul.009G114600, Phvul.001G123500, Phvul.001G119500,
Phvul.008G272000, Phvul.004G153500, Phvul.006G138900, Phvul.009G050000, Phvul.006G198000, Phvul.008G183300, Phvul.011G166300, Phvul.006G157800, Phvul.006G160900, Phvul.003G210800, Phvul.008G128600, Phvul.007G119200, Phvul.010G148000, Phvul.003G256900, Phvul.007G037800, Phvul.011G170500, Phvul.009G224200, Phvul.003G035200, Phvul.002G282500, Phvul.002G262400, Phvul.007G225400, Phvul.002G155400, Phvul.011G122200, Phvul.011G054100, Phvul.011G133900,
Phvul.003G188900, Phvul.008G231000, Phvul.003G258700, Phvul.002G035100, Phvul.003G048700, Phvul.001G063500, Phvul.009G170700, Phvul.003G278900, Phvul.007G262800, Phvul.007G172500, Phvul.006G184100, Phvul.009G088400, Phvul.002G273700, Phvul.008G104200, Phvul.001G155800, Phvul.002G164600, Phvul.006G151200, Phvul.008G148400, Phvul.001G156300, Phvul.008G144600, Phvul.011G201100, Phvul.006G018600, Phvul.002G082900, Phvul.001G019100, Phvul.001G033300,
Phvul.009G212900, Phvul.003G229400, Phvul.007G278500, Phvul.006G008800, Phvul.008G105900, Phvul.001G210100, Phvul.003G116200, Phvul.008G059500, Phvul.007G075000, Phvul.011G008400, Phvul.002G198100, Phvul.007G001300, Phvul.002G214200, Phvul.003G292800, Phvul.001G160900, Phvul.007G166300, Phvul.007G005900, Phvul.002G213600, Phvul.003G071100, Phvul.009G215100, Phvul.002G323900, Phvul.001G206900, Phvul.002G270300, Phvul.009G196400, Phvul.001G075800,
Phvul.006G080600, Phvul.001G118800, Phvul.009G184600, Phvul.002G118500, Phvul.001G170700, Phvul.008G039900, Phvul.011G105600, Phvul.001G007200, Phvul.004G142200, Phvul.005G033000, Phvul.009G080300, Phvul.002G285900, Phvul.002G008900, Phvul.008G176900, Phvul.008G261400, Phvul.001G104800, Phvul.001G166900, Phvul.008G258300, Phvul.005G125800, Phvul.001G126100, Phvul.005G159200, Phvul.002G326200, Phvul.003G179600, Phvul.007G125000, Phvul.003G220100,
Phvul.009G080800, Phvul.002G296400, Phvul.011G153600, Phvul.005G098800, Phvul.006G003600, Phvul.008G135200, Phvul.003G212100, Phvul.009G013500, Phvul.009G047200, Phvul.002G291500, Phvul.010G079200, Phvul.009G106800, Phvul.002G150600, Phvul.007G053900, Phvul.005G143300, Phvul.005G161200, Phvul.008G200600, Phvul.003G135300, Phvul.003G126400, Phvul.006G119400, Phvul.011G057300, Phvul.006G163700, Phvul.011G000100, Phvul.005G049100, Phvul.004G106200,
Phvul.010G047300, Phvul.004G147400, Phvul.011G216600, Phvul.001G074700, Phvul.002G289300, Phvul.007G236800, Phvul.002G116400, Phvul.011G207300, Phvul.010G116000, Phvul.006G175100, Phvul.007G074800, Phvul.007G032700, Phvul.003G156900, Phvul.007G154200, Phvul.007G078900, Phvul.005G058800, Phvul.003G261900, Phvul.002G134600, Phvul.005G052900, Phvul.003G167800, Phvul.011G196500, Phvul.005G120800, Phvul.005G024100, Phvul.006G152100, Phvul.002G111600,
Phvul.002G222100, Phvul.002G270600, Phvul.004G071400, Phvul.007G114400, Phvul.007G226200, Phvul.006G133600, Phvul.007G159300, Phvul.008G152100, Phvul.005G103200, Phvul.008G247000, Phvul.002G186200, Phvul.003G194400, Phvul.007G032300, Phvul.011G001900, Phvul.008G111000, Phvul.001G221000, Phvul.010G092400, Phvul.002G176700, Phvul.003G160900, Phvul.005G041200, Phvul.004G090500, Phvul.009G211900, Phvul.010G114800, Phvul.007G162700, Phvul.009G045000,
Phvul.007G205600, Phvul.008G163300, Phvul.007G074600, Phvul.008G003600, Phvul.006G181300, Phvul.008G113400, Phvul.007G236700, Phvul.001G155900, Phvul.002G250900, Phvul.008G291600, Phvul.004G103600, Phvul.011G171300, Phvul.003G250400, Phvul.010G160700, Phvul.001G081900, Phvul.005G082700, Phvul.002G035000, Phvul.007G005700, Phvul.008G196000, Phvul.009G036000, Phvul.004G130900, Phvul.001G166000, Phvul.008G104000, Phvul.004G128900, Phvul.011G069200,
Phvul.009G097200, Phvul.002G172700, Phvul.001G152300, Phvul.010G130800, Phvul.009G228300, Phvul.001G085100, Phvul.006G072700, Phvul.007G281000, Phvul.009G081600, Phvul.001G194700, Phvul.008G283900, Phvul.001G087900, Phvul.005G084700, Phvul.001G072200, Phvul.001G214000, Phvul.010G019400, Phvul.005G158400, Phvul.001G084000, Phvul.009G186600, Phvul.L001400, Phvul.009G091600, Phvul.007G193500, Phvul.005G084600, Phvul.002G022800, Phvul.002G326800,
Phvul.008G122100, Phvul.009G073200, Phvul.011G216100, Phvul.001G216600, Phvul.002G232300, Phvul.001G222900, Phvul.003G262400, Phvul.011G170400, Phvul.009G030400, Phvul.007G012400, Phvul.003G054800, Phvul.003G097200, Phvul.007G012300, Phvul.010G059700, Phvul.002G332400, Phvul.002G158100, Phvul.008G127900, Phvul.009G037500, Phvul.008G139800, Phvul.003G116000, Phvul.001G191400, Phvul.010G093500, Phvul.005G138500, Phvul.007G193600, Phvul.003G188500,
Phvul.011G148300, Phvul.003G047400, Phvul.002G211600, Phvul.004G033700, Phvul.001G262300, Phvul.001G100600, Phvul.004G141000, Phvul.011G168400, Phvul.004G094100, Phvul.010G080600, Phvul.005G078800, Phvul.009G257900, Phvul.002G224600, Phvul.002G108300, Phvul.009G017500, Phvul.002G274000, Phvul.002G257500, Phvul.001G220100, Phvul.005G184100, Phvul.010G076600, Phvul.011G072100, Phvul.001G235600, Phvul.009G193700, Phvul.009G154600, Phvul.008G013700,
Phvul.005G127400, Phvul.007G065700, Phvul.007G057900, Phvul.006G011800, Phvul.004G067700, Phvul.003G020000, Phvul.001G087400, Phvul.003G091200, Phvul.003G127600, Phvul.001G033600, Phvul.008G222600, Phvul.008G012400, Phvul.007G146900, Phvul.011G066700, Phvul.008G218300, Phvul.009G008600, Phvul.003G212900, Phvul.008G100400, Phvul.004G014500, Phvul.008G030100, Phvul.008G081800, Phvul.005G030800, Phvul.002G042800, Phvul.007G085900, Phvul.002G043300,
Phvul.002G317600, Phvul.003G254600, Phvul.007G042900, Phvul.002G320800, Phvul.001G198100, Phvul.006G005800, Phvul.008G159600, Phvul.005G172300, Phvul.005G038100, Phvul.003G195700, Phvul.004G125500, Phvul.011G121400, Phvul.002G096200, Phvul.009G105000, Phvul.005G152700, Phvul.007G256100, Phvul.002G014400, Phvul.003G204600, Phvul.003G093500, Phvul.003G285300, Phvul.005G059400, Phvul.005G173400, Phvul.001G269200, Phvul.004G158900, Phvul.011G170800,
Phvul.011G147000, Phvul.001G192600, Phvul.006G137400, Phvul.007G090300, Phvul.010G029600, Phvul.009G210700, Phvul.003G138300
